A KEGG organism pathway
Organism: Salinimonas marina (Prokaryotes > Bacteria > other Gammaproteobacteria > Salinimonas)
The steps and any description are KEGG's general ones. This genome's genes are matched to them by orthology.
Only part of this genome's gene assignments is listed here.

[Reactions]
  1-Hydroxymethylnaphthalene => 1-Naphthaldehyde. 1-Hydroxymethylnaphthalene + NAD+ <=> 1-Naphthaldehyde + NADH + H+ (R06917, EC 1.1.1.1). Catalysed by S-(hydroxymethyl)glutathione dehydrogenase / alcohol dehydrogenase: IT774_02385.
  (2-Naphthyl)methanol => 2-Naphthaldehyde. (2-Naphthyl)methanol + NAD+ <=> 2-Naphthaldehyde + NADH + H+ (R06927, EC 1.1.1.1). Catalysed by S-(hydroxymethyl)glutathione dehydrogenase / alcohol dehydrogenase: IT774_02385.

This pathway is Naphthalene degradation - Salinimonas marina.
KEGG pathway smaa00626
Class: Metabolism > Xenobiotics biodegradation and metabolism
